16bestgem Dictyota dichotoma MALE: (S)-reticuline biosynthesis I
Organism: Dictyota dichotoma
3 reactions and 16 genes.

reaction | equation | compartment | EC | gene rule | PMID
RXN66-221: 3-Hydroxy-L-tyrosine carboxy-lyase | H+ + L-dopa => dopamine + CO2 | cytosol | - | (D_dichotoma_M_contig421_13677_1) or (D_dichotoma_M_contig2807_9705_1 and D_dichotoma_M_contig1389_2861_1) or (D_dichotoma_M_contig53_15822_1) or (D_dichotoma_M_contig421_13676_1 and D_dichotoma_M_contig421_13677_1) or (D_dichotoma_M_contig421_13676_1) or (D_dichotoma_M_contig1427_3126_1 and D_dichotoma_M_contig869_19444_1) or (D_dichotoma_M_contig2807_9705_1 and D_dichotoma_M_contig1790_5214_1 and D_dichotoma_M_contig1389_2861_1 and D_dichotoma_M_contig886_19634_1) | -
TYROSINE-AMINOTRANSFERASE-RXN: L-Tyrosine:2-oxoglutarate aminotransferase | L-tyrosine + 2-oxoglutarate <=> 3-(4-hydroxyphenyl)pyruvate + L-glutamate | cytosol | - | (D_dichotoma_M_contig3834_12714_1) or (D_dichotoma_M_contig983_20480_1) or (D_dichotoma_M_contig2407_8239_1) or (D_dichotoma_M_contig711_18018_1) or (D_dichotoma_M_contig76_18429_1) or (D_dichotoma_M_contig202_6418_1) or (D_dichotoma_M_contig2383_8125_1) | -
TYROSINE-DECARBOXYLASE-RXN: L-Tyrosine carboxy-lyase | L-tyrosine + H+ => tyramine + CO2 | cytosol | - | (D_dichotoma_M_contig421_13676_1) or (D_dichotoma_M_contig53_15822_1) or (D_dichotoma_M_contig421_13676_1 and D_dichotoma_M_contig421_13677_1) or (D_dichotoma_M_contig2807_9705_1 and D_dichotoma_M_contig1389_2861_1) or (D_dichotoma_M_contig1427_3126_1 and D_dichotoma_M_contig869_19444_1) or (D_dichotoma_M_contig2807_9705_1 and D_dichotoma_M_contig1790_5214_1 and D_dichotoma_M_contig1389_2861_1 and D_dichotoma_M_contig886_19634_1) or (D_dichotoma_M_contig421_13677_1) | -

Genes: D_dichotoma_M_contig421_13677_1, D_dichotoma_M_contig2807_9705_1, D_dichotoma_M_contig1389_2861_1, D_dichotoma_M_contig53_15822_1, D_dichotoma_M_contig421_13676_1, D_dichotoma_M_contig1427_3126_1, D_dichotoma_M_contig869_19444_1, D_dichotoma_M_contig1790_5214_1, D_dichotoma_M_contig886_19634_1, D_dichotoma_M_contig3834_12714_1, D_dichotoma_M_contig983_20480_1, D_dichotoma_M_contig2407_8239_1, D_dichotoma_M_contig711_18018_1, D_dichotoma_M_contig76_18429_1, D_dichotoma_M_contig202_6418_1, D_dichotoma_M_contig2383_8125_1